One subsystem of sjapgem S.japonica carotenoid curated, a genome-scale metabolic model of Saccharina japonica: 5 reactions and 11 genes.

- 2 NADP+ + CoA + (R)-mevalonate <=> 2 H+ + 2 NADPH + (S)-3-hydroxy-3-methylglutaryl-CoA in the cytosol. hydroxymethylglutaryl-CoA reductase, encoded by (SJ18779) or (SJ18136) or (SJ05150).
- acetoacetyl-CoA + acetyl-CoA + H2O <=> H+ + CoA + (S)-3-hydroxy-3-methylglutaryl-CoA in the cytosol. hydroxymethyl glutaryl-CoA synthase, encoded by (SJ11593) or (SJ06617).
- 2 acetyl-CoA <=> acetoacetyl-CoA + CoA in the cytosol. acetyl-CoA acetyltransferase, encoded by (SJ14898) or (SJ09371) or (SJ21818).
- isopentenyl phosphate + ATP <=> isopentenyl diphosphate + ADP in the cytosol. isopentenyl phosphate kinase, encoded by SJ06433.
- isopentenyl diphosphate <=> dimethylallyl diphosphate in the cytosol. isopentenyl diphosphate isomerase, encoded by (SJ13532) or (SJ15203).

Genes: SJ18779, SJ18136, SJ05150, SJ14898, SJ09371, SJ21818, SJ11593, SJ06617, SJ13532, SJ15203, SJ06433

Subsystem: mevalonate pathway III (archaea)